Pathway: Fatty acid biosynthesis - Pectobacterium polaris
KEGG pathway ppoa00061
Organism: Pectobacterium polaris (Prokaryotes > Bacteria > Enterobacteria > Pectobacterium)
Projected from a reference pathway through KEGG orthologs, so not all of it need apply to this organism.
Only part of this genome's gene assignments is listed here.
Class: Metabolism > Lipid metabolism

Fatty acid biosynthesis, elongation (module M00083, complete in this genome)
1. Acetyl-[acyl-carrier protein] + Malonyl-[acyl-carrier protein] => Acetoacetyl-[acp]. Acetyl-[acyl-carrier protein] + Malonyl-[acyl-carrier protein] <=> Acetoacetyl-[acp] + CO2 + Acyl-carrier protein (R04355, EC 2.3.1.179, 2.3.1.41). Catalysed by 3-oxoacyl-[acyl-carrier-protein] synthase I: BJK05_09255, BJK05_16355; 3-oxoacyl-[acyl-carrier-protein] synthase II: BJK05_05340, BJK05_07805, BJK05_16340.
2. Acetoacetyl-[acp] <=> (3R)-3-Hydroxybutanoyl-[acyl-carrier protein]. (3R)-3-Hydroxybutanoyl-[acyl-carrier protein] + NADP+ <=> Acetoacetyl-[acp] + NADPH + H+ (R04533, EC 1.1.1.100). Catalysed by 3-oxoacyl-[acyl-carrier protein] reductase: fabG (BJK05_07815), BJK05_12730, BJK05_16345.
3. (3R)-3-Hydroxybutanoyl-[acyl-carrier protein] <=> But-2-enoyl-[acyl-carrier protein]. (3R)-3-Hydroxybutanoyl-[acyl-carrier protein] <=> But-2-enoyl-[acyl-carrier protein] + H2O (R04428, EC 4.2.1.59). Catalysed by 3-hydroxyacyl-[acyl-carrier protein] dehydratase / trans-2-decenoyl-[acyl-carrier protein] isomerase: BJK05_08055; 3-hydroxyacyl-[acyl-carrier-protein] dehydratase: BJK05_21855.
4. But-2-enoyl-[acyl-carrier protein] <=> Butyryl-[acp]. Butyryl-[acp] + NAD+ <=> But-2-enoyl-[acyl-carrier protein] + NADH + H+ (R04429, EC 1.3.1.9). Catalysed by enoyl-[acyl-carrier protein] reductase I: BJK05_06570. Alternatively: Butyryl-[acp] + NADP+ <=> But-2-enoyl-[acyl-carrier protein] + NADPH + H+ (R04430, EC 1.3.1.10). Catalysed by enoyl-[acyl-carrier protein] reductase I: BJK05_06570.
5. Butyryl-[acp] + Malonyl-[acyl-carrier protein] => 3-Oxohexanoyl-[acp]. Butyryl-[acp] + Malonyl-[acyl-carrier protein] <=> 3-Oxohexanoyl-[acp] + CO2 + Acyl-carrier protein (R04952, EC 2.3.1.179, 2.3.1.41). Catalysed by 3-oxoacyl-[acyl-carrier-protein] synthase I: BJK05_09255, BJK05_16355; 3-oxoacyl-[acyl-carrier-protein] synthase II: BJK05_05340, BJK05_07805, BJK05_16340.
6. 3-Oxohexanoyl-[acp] <=> (3R)-3-Hydroxyhexanoyl-[acyl-carrier protein]. (3R)-3-Hydroxyhexanoyl-[acyl-carrier protein] + NADP+ <=> 3-Oxohexanoyl-[acp] + NADPH + H+ (R04953, EC 1.1.1.100). Catalysed by 3-oxoacyl-[acyl-carrier protein] reductase: fabG, BJK05_12730, BJK05_16345.
7. (3R)-3-Hydroxyhexanoyl-[acyl-carrier protein] <=> trans-Hex-2-enoyl-[acp]. (3R)-3-Hydroxyhexanoyl-[acyl-carrier protein] <=> trans-Hex-2-enoyl-[acp] + H2O (R04954, EC 4.2.1.59). Catalysed by 3-hydroxyacyl-[acyl-carrier protein] dehydratase / trans-2-decenoyl-[acyl-carrier protein] isomerase: BJK05_08055; 3-hydroxyacyl-[acyl-carrier-protein] dehydratase: BJK05_21855.
8. trans-Hex-2-enoyl-[acp] <=> Hexanoyl-[acp]. Hexanoyl-[acp] + NAD+ <=> trans-Hex-2-enoyl-[acp] + NADH + H+ (R04955, EC 1.3.1.9). Catalysed by enoyl-[acyl-carrier protein] reductase I: BJK05_06570. Alternatively: Hexanoyl-[acp] + NADP+ <=> trans-Hex-2-enoyl-[acp] + NADPH + H+ (R04956, EC 1.3.1.10). Catalysed by enoyl-[acyl-carrier protein] reductase I: BJK05_06570.
9. Hexanoyl-[acp] + Malonyl-[acyl-carrier protein] => 3-Oxooctanoyl-[acp]. Hexanoyl-[acp] + Malonyl-[acyl-carrier protein] <=> 3-Oxooctanoyl-[acp] + CO2 + Acyl-carrier protein (R04957, EC 2.3.1.179, 2.3.1.41). Catalysed by 3-oxoacyl-[acyl-carrier-protein] synthase I: BJK05_09255, BJK05_16355; 3-oxoacyl-[acyl-carrier-protein] synthase II: BJK05_05340, BJK05_07805, BJK05_16340.
10. 3-Oxooctanoyl-[acp] <=> (3R)-3-Hydroxyoctanoyl-[acyl-carrier protein]. (3R)-3-Hydroxyoctanoyl-[acyl-carrier protein] + NADP+ <=> 3-Oxooctanoyl-[acp] + NADPH + H+ (R04536, EC 1.1.1.100). Catalysed by 3-oxoacyl-[acyl-carrier protein] reductase: fabG, BJK05_12730, BJK05_16345.
11. (3R)-3-Hydroxyoctanoyl-[acyl-carrier protein] <=> trans-Oct-2-enoyl-[acp]. (3R)-3-Hydroxyoctanoyl-[acyl-carrier protein] <=> trans-Oct-2-enoyl-[acp] + H2O (R04537, EC 4.2.1.59). Catalysed by 3-hydroxyacyl-[acyl-carrier protein] dehydratase / trans-2-decenoyl-[acyl-carrier protein] isomerase: BJK05_08055; 3-hydroxyacyl-[acyl-carrier-protein] dehydratase: BJK05_21855.
12. trans-Oct-2-enoyl-[acp] <=> Octanoyl-[acp]. Octanoyl-[acp] + NAD+ <=> trans-Oct-2-enoyl-[acp] + NADH + H+ (R04958, EC 1.3.1.9). Catalysed by enoyl-[acyl-carrier protein] reductase I: BJK05_06570. Alternatively: Octanoyl-[acp] + NADP+ <=> trans-Oct-2-enoyl-[acp] + NADPH + H+ (R04959, EC 1.3.1.10). Catalysed by enoyl-[acyl-carrier protein] reductase I: BJK05_06570.
13. Octanoyl-[acp] + Malonyl-[acyl-carrier protein] => 3-Oxodecanoyl-[acp]. Octanoyl-[acp] + Malonyl-[acyl-carrier protein] <=> 3-Oxodecanoyl-[acp] + CO2 + Acyl-carrier protein (R04960, EC 2.3.1.179, 2.3.1.41). Catalysed by 3-oxoacyl-[acyl-carrier-protein] synthase I: BJK05_09255, BJK05_16355; 3-oxoacyl-[acyl-carrier-protein] synthase II: BJK05_05340, BJK05_07805, BJK05_16340.
14. 3-Oxodecanoyl-[acp] <=> (3R)-3-Hydroxydecanoyl-[acyl-carrier protein]. (3R)-3-Hydroxydecanoyl-[acyl-carrier protein] + NADP+ <=> 3-Oxodecanoyl-[acp] + NADPH (R04534, EC 1.1.1.100). Catalysed by 3-oxoacyl-[acyl-carrier protein] reductase: fabG, BJK05_12730, BJK05_16345.
15. (3R)-3-Hydroxydecanoyl-[acyl-carrier protein] <=> trans-Dec-2-enoyl-[acp]. (3R)-3-Hydroxydecanoyl-[acyl-carrier protein] <=> trans-Dec-2-enoyl-[acp] + H2O (R04535, EC 4.2.1.59). Catalysed by 3-hydroxyacyl-[acyl-carrier protein] dehydratase / trans-2-decenoyl-[acyl-carrier protein] isomerase: BJK05_08055; 3-hydroxyacyl-[acyl-carrier-protein] dehydratase: BJK05_21855.
16. trans-Dec-2-enoyl-[acp] <=> Decanoyl-[acp]. Decanoyl-[acp] + NAD+ <=> trans-Dec-2-enoyl-[acp] + NADH + H+ (R04961, EC 1.3.1.9). Catalysed by enoyl-[acyl-carrier protein] reductase I: BJK05_06570. Alternatively: Decanoyl-[acp] + NADP+ <=> trans-Dec-2-enoyl-[acp] + NADPH + H+ (R04962, EC 1.3.1.10). Catalysed by enoyl-[acyl-carrier protein] reductase I: BJK05_06570.
17. Decanoyl-[acp] + Malonyl-[acyl-carrier protein] => 3-Oxododecanoyl-[acp]. Decanoyl-[acp] + Malonyl-[acyl-carrier protein] <=> 3-Oxododecanoyl-[acp] + CO2 + Acyl-carrier protein (R04963, EC 2.3.1.179, 2.3.1.41). Catalysed by 3-oxoacyl-[acyl-carrier-protein] synthase I: BJK05_09255, BJK05_16355; 3-oxoacyl-[acyl-carrier-protein] synthase II: BJK05_05340, BJK05_07805, BJK05_16340.
18. 3-Oxododecanoyl-[acp] <=> (3R)-3-Hydroxydodecanoyl-[acyl-carrier protein]. (3R)-3-Hydroxydodecanoyl-[acyl-carrier protein] + NADP+ <=> 3-Oxododecanoyl-[acp] + NADPH + H+ (R04964, EC 1.1.1.100). Catalysed by 3-oxoacyl-[acyl-carrier protein] reductase: fabG, BJK05_12730, BJK05_16345.
19. (3R)-3-Hydroxydodecanoyl-[acyl-carrier protein] <=> trans-Dodec-2-enoyl-[acp]. (3R)-3-Hydroxydodecanoyl-[acyl-carrier protein] <=> trans-Dodec-2-enoyl-[acp] + H2O (R04965, EC 4.2.1.59). Catalysed by 3-hydroxyacyl-[acyl-carrier protein] dehydratase / trans-2-decenoyl-[acyl-carrier protein] isomerase: BJK05_08055; 3-hydroxyacyl-[acyl-carrier-protein] dehydratase: BJK05_21855.
20. trans-Dodec-2-enoyl-[acp] <=> Dodecanoyl-[acyl-carrier protein]. Dodecanoyl-[acyl-carrier protein] + NAD+ <=> trans-Dodec-2-enoyl-[acp] + NADH + H+ (R04724, EC 1.3.1.9). Catalysed by enoyl-[acyl-carrier protein] reductase I: BJK05_06570. Alternatively: Dodecanoyl-[acyl-carrier protein] + NADP+ <=> trans-Dodec-2-enoyl-[acp] + NADPH + H+ (R04725, EC 1.3.1.10). Catalysed by enoyl-[acyl-carrier protein] reductase I: BJK05_06570.
21. Dodecanoyl-[acyl-carrier protein] + Malonyl-[acyl-carrier protein] => 3-Oxotetradecanoyl-[acp]. Dodecanoyl-[acyl-carrier protein] + Malonyl-[acyl-carrier protein] <=> 3-Oxotetradecanoyl-[acp] + CO2 + Acyl-carrier protein (R04726, EC 2.3.1.179, 2.3.1.41). Catalysed by 3-oxoacyl-[acyl-carrier-protein] synthase I: BJK05_09255, BJK05_16355; 3-oxoacyl-[acyl-carrier-protein] synthase II: BJK05_05340, BJK05_07805, BJK05_16340.
22. 3-Oxotetradecanoyl-[acp] <=> (3R)-3-Hydroxytetradecanoyl-[acyl-carrier protein]. (3R)-3-Hydroxytetradecanoyl-[acyl-carrier protein] + NADP+ <=> 3-Oxotetradecanoyl-[acp] + NADPH + H+ (R04566, EC 1.1.1.100). Catalysed by 3-oxoacyl-[acyl-carrier protein] reductase: fabG, BJK05_12730, BJK05_16345.
23. (3R)-3-Hydroxytetradecanoyl-[acyl-carrier protein] <=> trans-Tetradec-2-enoyl-[acp]. (3R)-3-Hydroxytetradecanoyl-[acyl-carrier protein] <=> trans-Tetradec-2-enoyl-[acp] + H2O (R04568, EC 4.2.1.59). Catalysed by 3-hydroxyacyl-[acyl-carrier protein] dehydratase / trans-2-decenoyl-[acyl-carrier protein] isomerase: BJK05_08055; 3-hydroxyacyl-[acyl-carrier-protein] dehydratase: BJK05_21855.
24. trans-Tetradec-2-enoyl-[acp] <=> Tetradecanoyl-[acp]. Tetradecanoyl-[acp] + NAD+ <=> trans-Tetradec-2-enoyl-[acp] + NADH + H+ (R04966, EC 1.3.1.9). Catalysed by enoyl-[acyl-carrier protein] reductase I: BJK05_06570. Alternatively: Tetradecanoyl-[acp] + NADP+ <=> trans-Tetradec-2-enoyl-[acp] + NADPH + H+ (R04967, EC 1.3.1.10). Catalysed by enoyl-[acyl-carrier protein] reductase I: BJK05_06570.
25. Tetradecanoyl-[acp] + Malonyl-[acyl-carrier protein] => 3-Oxohexadecanoyl-[acp]. Tetradecanoyl-[acp] + Malonyl-[acyl-carrier protein] <=> 3-Oxohexadecanoyl-[acp] + CO2 + Acyl-carrier protein (R04968, EC 2.3.1.179, 2.3.1.41). Catalysed by 3-oxoacyl-[acyl-carrier-protein] synthase I: BJK05_09255, BJK05_16355; 3-oxoacyl-[acyl-carrier-protein] synthase II: BJK05_05340, BJK05_07805, BJK05_16340.
26. 3-Oxohexadecanoyl-[acp] <=> (3R)-3-Hydroxypalmitoyl-[acyl-carrier protein]. (3R)-3-Hydroxypalmitoyl-[acyl-carrier protein] + NADP+ <=> 3-Oxohexadecanoyl-[acp] + NADPH + H+ (R04543, EC 1.1.1.100). Catalysed by 3-oxoacyl-[acyl-carrier protein] reductase: fabG, BJK05_12730, BJK05_16345.
27. (3R)-3-Hydroxypalmitoyl-[acyl-carrier protein] <=> trans-Hexadec-2-enoyl-[acp]. (3R)-3-Hydroxypalmitoyl-[acyl-carrier protein] <=> trans-Hexadec-2-enoyl-[acp] + H2O (R04544, EC 4.2.1.59). Catalysed by 3-hydroxyacyl-[acyl-carrier protein] dehydratase / trans-2-decenoyl-[acyl-carrier protein] isomerase: BJK05_08055; 3-hydroxyacyl-[acyl-carrier-protein] dehydratase: BJK05_21855.
28. trans-Hexadec-2-enoyl-[acp] <=> Hexadecanoyl-[acp]. Hexadecanoyl-[acp] + NAD+ <=> trans-Hexadec-2-enoyl-[acp] + NADH + H+ (R04969, EC 1.3.1.9). Catalysed by enoyl-[acyl-carrier protein] reductase I: BJK05_06570. Alternatively: Hexadecanoyl-[acp] + NADP+ <=> trans-Hexadec-2-enoyl-[acp] + NADPH + H+ (R04970, EC 1.3.1.10). Catalysed by enoyl-[acyl-carrier protein] reductase I: BJK05_06570.

Fatty acid biosynthesis, initiation (module M00082, complete in this genome)
1. Acetyl-CoA <=> Malonyl-CoA. ATP + Acetyl-CoA + HCO3- <=> ADP + Orthophosphate + Malonyl-CoA (R00742, EC 6.4.1.2). Catalysed by acetyl-CoA carboxylase, biotin carboxylase subunit: BJK05_17920; acetyl-CoA carboxylase carboxyl transferase subunit alpha: BJK05_00005; acetyl-CoA carboxylase carboxyl transferase subunit beta: BJK05_09215; acetyl-CoA carboxylase biotin carboxyl carrier protein: BJK05_17925.
2. Malonyl-CoA => Malonyl-[acyl-carrier protein]. Malonyl-CoA + Acyl-carrier protein <=> CoA + Malonyl-[acyl-carrier protein] (R01626, EC 2.3.1.39). Catalysed by [acyl-carrier-protein] S-malonyltransferase: BJK05_07820.
3. From the substrate of step 1: Acetyl-CoA => Acetyl-[acyl-carrier protein]. Reaction R01624.
4. Acetyl-[acyl-carrier protein] + Malonyl-[acyl-carrier protein] => Acetoacetyl-[acp]. Reaction R04355 (BJK05_09255, BJK05_16355, BJK05_05340, BJK05_07805, BJK05_16340), as in step 1 of module M00083.
* Alternative to steps 3-4: Acetyl-CoA + Malonyl-[acyl-carrier protein] => Acetoacetyl-[acp]. Acetyl-CoA + Malonyl-[acyl-carrier protein] <=> Acetoacetyl-[acp] + CoA + CO2 (R10707, EC 2.3.1.180). Catalysed by 3-oxoacyl-[acyl-carrier-protein] synthase III: BJK05_07825, BJK05_17095.

Further reactions
* Hexadecanoic acid => Palmitoyl-CoA. ATP + Hexadecanoic acid + CoA <=> AMP + Palmitoyl-CoA + Diphosphate (R01280, EC 6.2.1.3). Catalysed by long-chain-fatty-acid---CoA ligase: BJK05_04700, BJK05_13065.
* Acyl-[acyl-carrier protein] + Malonyl-[acyl-carrier protein] => 3-Oxoacyl-[acyl-carrier protein]. Acyl-[acyl-carrier protein] + Malonyl-[acyl-carrier protein] <=> 3-Oxoacyl-[acyl-carrier protein] + CO2 + Acyl-carrier protein (R02768, EC 2.3.1.179, 2.3.1.41). Catalysed by 3-oxoacyl-[acyl-carrier-protein] synthase I: BJK05_09255, BJK05_16355; 3-oxoacyl-[acyl-carrier-protein] synthase II: BJK05_05340, BJK05_07805, BJK05_16340.
* 3-Oxoacyl-[acyl-carrier protein] <=> (3R)-3-Hydroxyacyl-[acyl-carrier protein]. (3R)-3-Hydroxyacyl-[acyl-carrier protein] + NADP+ <=> 3-Oxoacyl-[acyl-carrier protein] + NADPH + H+ (R02767, EC 1.1.1.100). Catalysed by 3-oxoacyl-[acyl-carrier protein] reductase: fabG, BJK05_12730, BJK05_16345.
* (3R)-3-Hydroxyacyl-[acyl-carrier protein] <=> trans-2,3-Dehydroacyl-[acyl-carrier protein]. (3R)-3-Hydroxyacyl-[acyl-carrier protein] <=> trans-2,3-Dehydroacyl-[acyl-carrier protein] + H2O (R10208, EC 4.2.1.59). Catalysed by 3-hydroxyacyl-[acyl-carrier protein] dehydratase / trans-2-decenoyl-[acyl-carrier protein] isomerase: BJK05_08055; 3-hydroxyacyl-[acyl-carrier-protein] dehydratase: BJK05_21855.
* trans-2,3-Dehydroacyl-[acyl-carrier protein] <=> Acyl-[acyl-carrier protein]. Acyl-[acyl-carrier protein] + NAD+ <=> trans-2,3-Dehydroacyl-[acyl-carrier protein] + NADH + H+ (R01403, EC 1.3.1.9). Catalysed by enoyl-[acyl-carrier protein] reductase I: BJK05_06570.
* trans-2,3-Dehydroacyl-[acyl-carrier protein] <=> Acyl-[acyl-carrier protein]. Acyl-[acyl-carrier protein] + NADP+ <=> trans-2,3-Dehydroacyl-[acyl-carrier protein] + NADPH + H+ (R01404, EC 1.3.1.10). Catalysed by enoyl-[acyl-carrier protein] reductase I: BJK05_06570.
* Hexadecanoyl-[acp] + Malonyl-[acyl-carrier protein] => 3-Oxostearoyl-[acp]. Hexadecanoyl-[acp] + Malonyl-[acyl-carrier protein] <=> 3-Oxostearoyl-[acp] + Acyl-carrier protein + CO2 (R07762, EC 2.3.1.179, 2.3.1.41). Catalysed by 3-oxoacyl-[acyl-carrier-protein] synthase I: BJK05_09255, BJK05_16355; 3-oxoacyl-[acyl-carrier-protein] synthase II: BJK05_05340, BJK05_07805, BJK05_16340.
* 3-Oxostearoyl-[acp] <=> (3R)-3-Hydroxyoctadecanoyl-[acyl-carrier protein]. 3-Oxostearoyl-[acp] + NADPH + H+ <=> (3R)-3-Hydroxyoctadecanoyl-[acyl-carrier protein] + NADP+ (R07763, EC 1.1.1.100). Catalysed by 3-oxoacyl-[acyl-carrier protein] reductase: fabG, BJK05_12730, BJK05_16345.
* (3R)-3-Hydroxyoctadecanoyl-[acyl-carrier protein] <=> (2E)-Octadecenoyl-[acp]. (3R)-3-Hydroxyoctadecanoyl-[acyl-carrier protein] <=> (2E)-Octadecenoyl-[acp] + H2O (R07764, EC 2.3.1.-, 4.2.1.-). Catalysed by 3-hydroxyacyl-[acyl-carrier-protein] dehydratase: BJK05_21855.
* (2E)-Octadecenoyl-[acp] <=> Octadecanoyl-[acyl-carrier protein]. (2E)-Octadecenoyl-[acp] + NADH + H+ <=> Octadecanoyl-[acyl-carrier protein] + NAD+ (R07765, EC 1.3.1.9). Catalysed by enoyl-[acyl-carrier protein] reductase I: BJK05_06570.
* trans-Dec-2-enoyl-[acp] <=> cis-Dec-3-enoyl-[acp] (R07639, EC 5.3.3.14). Catalysed by 3-hydroxyacyl-[acyl-carrier protein] dehydratase / trans-2-decenoyl-[acyl-carrier protein] isomerase: BJK05_08055.
* Long-chain fatty acid => Long-chain acyl-CoA. ATP + Long-chain fatty acid + CoA <=> AMP + Diphosphate + Long-chain acyl-CoA (R00390, EC 6.2.1.3). Catalysed by long-chain-fatty-acid---CoA ligase: BJK05_04700, BJK05_13065.

Modules complete in this genome
* beta-Oxidation, acyl-CoA synthesis (M00086)
* Fatty acid biosynthesis, initiation (M00082)
* Fatty acid biosynthesis, elongation (M00083)
